# Nitrogen metabolism - Pseudomonas palleroniana
KEGG pathway ppae00910
Organism: Pseudomonas palleroniana (Prokaryotes > Bacteria > other Gammaproteobacteria > Pseudomonas)
Genes are placed on KEGG's reference pathway by orthology. The organism may not use every step.
Class: Metabolism > Energy metabolism

## Assimilatory nitrate reduction, nitrate => ammonia (module M00531, complete in this genome)
Step 1: Nitrate <=> Nitrite. Nitrite + Acceptor + H2O <=> Nitrate + Reduced acceptor (R00798, EC 1.7.99.-). Catalysed by assimilatory nitrate reductase catalytic subunit: LDL65_03305.
Step 2: Nitrite => Ammonia. Ammonia + 3 NAD+ + 2 H2O <=> Nitrite + 3 NADH + 3 H+ (R00787, EC 1.7.1.4). Catalysed by nitrite reductase [NAD(P)H] small subunit: nirD (LDL65_03300); nitrite reductase [NAD(P)H] large subunit: nirB (LDL65_03295). Alternatively: Ammonia + 3 NADP+ + 2 H2O <=> Nitrite + 3 NADPH + 3 H+ (R00789, EC 1.7.1.4). Catalysed by nitrite reductase [NAD(P)H] small subunit: nirD; nitrite reductase [NAD(P)H] large subunit: nirB.

## Further reactions
- Carbamoyl phosphate => Carbamate. ATP + Carbamate <=> ADP + Carbamoyl phosphate (R01395, EC 2.7.2.2). Catalysed by carbamate kinase: arcC (LDL65_05005).
- Ammonia => L-Glutamine. ATP + L-Glutamate + Ammonia <=> ADP + Orthophosphate + L-Glutamine (R00253, EC 6.3.1.2). Catalysed by glutamine synthetase: LDL65_09735, LDL65_09745, glnA (LDL65_12960), LDL65_18890, LDL65_21180, LDL65_27640.
- L-Glutamate <=> Ammonia. L-Glutamate + NAD+ + H2O <=> 2-Oxoglutarate + Ammonia + NADH + H+ (R00243, EC 1.4.1.2). Catalysed by glutamate dehydrogenase: LDL65_26790.
- L-Glutamate <=> Ammonia. L-Glutamate + NADP+ + H2O <=> 2-Oxoglutarate + Ammonia + NADPH + H+ (R00248, EC 1.4.1.13, 1.4.1.4). Catalysed by glutamate dehydrogenase (NADP+): gdhA (LDL65_07120); glutamate synthase (NADPH) large chain: gltB (LDL65_13340); glutamate synthase (NADPH) small chain: LDL65_13345.
- L-Glutamine => L-Glutamate. 2 L-Glutamate + NADP+ <=> L-Glutamine + 2-Oxoglutarate + NADPH + H+ (R00114, EC 1.4.1.13). Catalysed by glutamate synthase (NADPH) large chain: gltB; glutamate synthase (NADPH) small chain: LDL65_13345.
- CO2 => HCO3-. HCO3- + H+ <=> CO2 + H2O (R10092, EC 4.2.1.1). Catalysed by carbonic anhydrase: LDL65_01530, LDL65_11415, can (LDL65_14680).
- HCO3- + Cyanate => Carbamate. Cyanate + H+ + HCO3- <=> CO2 + Carbamate (R03546, EC 4.2.1.104). Catalysed by cyanate lyase: cynS (LDL65_01525).
- 2-Nitropropane => Nitrite. Ethylnitronate + Oxygen + Reduced FMN <=> Acetaldehyde + Nitrite + FMN + H2O (R00025, EC 1.13.12.16). Catalysed by nitronate monooxygenase: LDL65_08245, LDL65_26015.
- Formamide => Ammonia + Formate. Formamide + H2O <=> Formate + Ammonia (R00524, EC 3.5.1.49). Catalysed by formamidase: LDL65_22355.
- Nitrile => Ammonia. Nitrile + 2 H2O <=> Carboxylate + Ammonia (R00540, EC 3.5.5.1). Catalysed by nitrilase: LDL65_23220.

## Other genes on the map
- LDL65_03285: NarK/NasA family nitrate transporter [K02575]

## Modules complete in this genome
- Assimilatory nitrate reduction, nitrate => ammonia (M00531)
